Pathway: Galactose metabolism - Thiomicrorhabdus xiamenensis
KEGG pathway txa00052
Organism: Thiomicrorhabdus xiamenensis (Prokaryotes > Bacteria > other Gammaproteobacteria > Thiomicrorhabdus)
Derived from the reference map by orthology, which does not show that the pathway is active here.
Class: Metabolism > Carbohydrate metabolism

## Reactions
D-Tagatose 6-phosphate <=> D-Tagatose 1,6-bisphosphate. D-Tagatose 6-phosphate + ATP <=> D-Tagatose 1,6-bisphosphate + ADP (R03236, EC 2.7.1.11). Catalysed by ATP-dependent phosphofructokinase / diphosphate-dependent phosphofructokinase: HQN79_07830.
alpha-D-Glucose <=> alpha-D-Glucose 6-phosphate. ATP + alpha-D-Glucose <=> ADP + alpha-D-Glucose 6-phosphate (R01786, EC 2.7.1.2). Catalysed by glucokinase: glk (HQN79_03015).
D-Glucose 1-phosphate <=> UDP-glucose. UTP + D-Glucose 1-phosphate <=> Diphosphate + UDP-glucose (R00289, EC 2.7.7.9). Catalysed by UTP--glucose-1-phosphate uridylyltransferase: galU (HQN79_09610).
D-Glucose 1-phosphate <=> alpha-D-Glucose 6-phosphate (R00959, EC 5.4.2.2). Catalysed by phosphoglucomutase: HQN79_01730; phosphomannomutase / phosphoglucomutase: HQN79_09625.
